Clusters of the STRING functional association network
Organism: Vreelandella aquamarina
Each line gives the genes, then the name.

SEN21145.1, SEN23306.1, SEN37256.1, SEN37349.1, acpP, SEN58385.1, SEN58464.1, SEN58540.1, SEN58565.1, SEN58603.1, SEN58642.1, SEN72187.1, SEN72239.1, SEN72271.1, cyoE, SEN83337.1, SEN83348.1, SEN86891.1, SEN97075.1, SEO27708.1, SEO42312.1, SEO44790.1, SEO44816.1, SEO44845.1 -> Oxidoreduction-driven active transmembrane transporter activity, and Cytochrome c-like domain superfamily
SEN23306.1, SEN58385.1, SEN58464.1, SEN58540.1, SEN58565.1, SEN58603.1, SEN58642.1, SEN72187.1, SEN72239.1, SEN72271.1, cyoE, SEN83337.1, SEN83348.1, SEN86891.1, SEN97075.1, SEO27708.1, SEO44790.1, SEO44816.1, SEO44845.1 -> Oxidoreductase activity, acting on a heme group of donors, and Cytochrome c-like domain superfamily
SEN23306.1, SEN58540.1, SEN58603.1, SEN58642.1, SEN72187.1, SEN72239.1, SEN72271.1, cyoE, SEN83337.1, SEN83348.1, SEO27708.1, SEO44790.1, SEO44816.1, SEO44845.1 -> Oxidoreductase activity, acting on a heme group of donors, and Ubiquinol-cytochrome-c reductase activity
SEN58540.1, SEN83337.1, SEN83348.1, SEO27708.1, SEO44790.1, SEO44816.1, SEO44845.1 -> Oxidoreductase activity, acting on diphenols and related substances as donors, and Cytochrome c-like domain superfamily
SEN58603.1, SEN72187.1, SEN72239.1, SEN72271.1, cyoE -> Oxidoreductase activity, acting on a heme group of donors
atpC, atpD, atpG, atpA, atpH, atpF, atpE, atpB -> ATP synthesis
SEN89910.1, SEO27736.1, SEO27761.1, SEO27782.1, SEO27807.1, SEO27826.1, SEO27619.1, SEO27640.1, SEO27665.1, SEO27692.1 -> Mixed, incl. 4Fe-4S binding domain, and Plasma membrane respirasome
SEO27736.1, SEO27761.1, SEO27782.1, SEO27807.1, SEO27826.1 -> Mixed, incl. 4Fe-4S binding domain, and Urease accessory protein UreH-like, transmembrane domain
SEO40086.1, SEO40112.1, SEO40142.1, SEO40170.1, SEO40196.1, SEO40231.1, SEO40259.1, SEO40292.1 -> Mixed, incl. Cytochrome c, and Sulfur dioxygenase activity
msrA, SEN03922.1, SEN08646.1, SEN13237.1, SEN18444.1, SEN22034.1, SEN20729.1, SEN20853.1, fur-2, SEN38095.1, SEN38123.1, SEN40935.1, SEN40962.1, SEN48546.1, gshB, SEN69841.1, tpx, SEN77898.1, SEN85957.1, msrB, SEN95116.1, SEN95152.1, SEN95167.1, SEO01145.1, SEO01163.1, SEO03871.1, SEO05227.1, dsbD, ccmC, SEO10785.1, ccmA, SEO10844.1, SEO10864.1, smc, SEO10585.1, SEO10622.1, SEO10651.1, SEO10679.1, ccmE, SEO10730.1, SEO15441.1, SEO27157.1, SEO27198.1, SEO28692.1 -> Thioredoxin-like superfamily, and Cytochrome complex assembly
msrA, SEN13237.1, SEN18444.1, SEN20729.1, fur-2, SEN38095.1, SEN38123.1, tpx, SEN77898.1, SEN85957.1, msrB, SEO01145.1, SEO01163.1, SEO03871.1, dsbD, ccmC, SEO10785.1, ccmA, SEO10844.1, SEO10864.1, smc, SEO10585.1, SEO10622.1, SEO10651.1, SEO10679.1, ccmE, SEO10730.1, SEO15441.1, SEO27157.1, SEO27198.1, SEO28692.1 -> Cytochrome complex assembly, and Redox-active center
msrA, SEN13237.1, SEN18444.1, SEN20729.1, fur-2, SEN38095.1, SEN38123.1, tpx, SEN77898.1, msrB, SEO01145.1, SEO01163.1, SEO03871.1, dsbD, SEO15441.1, SEO27157.1, SEO27198.1, SEO28692.1 -> Redox-active center, and Oxidoreductase activity, acting on a sulfur group of donors, disulfide as acceptor
msrA, SEN13237.1, SEN18444.1, SEN20729.1, msrB, SEO01145.1, SEO01163.1, SEO03871.1, dsbD, SEO27157.1, SEO27198.1 -> Redox-active center, and Oxidoreductase activity, acting on a sulfur group of donors, disulfide as acceptor
msrA, SEN13237.1, msrB, SEO03871.1, SEO27157.1, SEO27198.1 -> Oxidoreductase activity, acting on a sulfur group of donors, disulfide as acceptor, and Redoxin
SEN38095.1, SEN38123.1, SEN77898.1, SEO15441.1, SEO28692.1 -> C-terminal domain of 1-Cys peroxiredoxin, and Pyridine nucleotide-disulphide oxidoreductase, class-II, active site
ccmC, SEO10785.1, ccmA, SEO10844.1, SEO10864.1, smc, SEO10585.1, SEO10622.1, SEO10651.1, SEO10679.1, ccmE, SEO10730.1 -> Cytochrome complex assembly, and Regulation of translational initiation
ccmC, SEO10785.1, ccmA, SEO10679.1, ccmE, SEO10730.1 -> Heme transport
SEN03922.1, SEN08646.1, SEN22034.1, SEN20853.1, SEN40935.1, SEN40962.1, SEN48546.1, gshB, SEN69841.1, SEO05227.1 -> Glutathione metabolic process
SEN03922.1, SEN22034.1, SEN48546.1, gshB, SEN69841.1 -> Glutathione biosynthetic process, and Arachidonic acid metabolism
SEN16975.1, SEN17013.1, SEN17052.1, SEN17082.1, SEN17116.1, SEN17158.1, SEN17197.1, SEN17244.1, SEN17371.1, SEN17407.1, SEN17433.1, SEN17471.1, SEN17513.1, SEN17544.1, SEN17576.1, SEN17608.1, SEN17642.1, SEN17678.1, SEN17710.1, moaA, SEN30005.1, SEN30045.1, SEN30080.1, SEN30117.1, SEN37213.1, SEN63654.1, SEN63689.1, SEN63724.1, SEN63749.1, SEN63791.1, SEN63825.1, SEN63867.1, SEN63900.1, SEN63930.1, SEN63965.1, SEN63377.1, moaA-2, SEN63463.1, mobA, fdhD, SEN63618.1, SEN69416.1, moaC, SEN69470.1, SEN71294.1, SEN74469.1, SEN74493.1, SEN74528.1, SEN74553.1, SEN88477.1 -> Mixed, incl. Prosthetic group metabolic process, and Nitrogen metabolism
SEN17642.1, SEN17678.1, moaA, SEN30005.1, SEN30045.1, SEN30080.1, SEN30117.1, SEN37213.1, SEN63654.1, SEN63689.1, SEN63724.1, SEN63749.1, SEN63791.1, SEN63825.1, SEN63867.1, SEN63900.1, SEN63930.1, SEN63965.1, moaA-2, SEN63463.1, mobA, fdhD, SEN63618.1, SEN69416.1, moaC, SEN69470.1 -> Prosthetic group metabolic process, and Formate dehydrogenase (NAD+) activity
SEN30005.1, SEN30045.1, SEN30080.1, SEN30117.1, SEN37213.1, SEN63654.1, SEN63689.1, SEN63724.1, SEN63791.1, SEN63825.1, SEN63867.1, fdhD, SEN63618.1 -> Mixed, incl. Formate dehydrogenase (NAD+) activity, and PBP domain
SEN37213.1, SEN63689.1, SEN63791.1, SEN63825.1, SEN63867.1 -> Formate dehydrogenase (NAD+) activity, and 7Fe ferredoxin
secE, secY, ffh, ftsY, SEN34380.1, secA, secF, secD, yajC, yidC, secB -> Translocation, and SRP54-type protein, GTPase domain
SEN17642.1, SEN17678.1, moaA, SEN63930.1, SEN63965.1, SEN63463.1, mobA, SEN69416.1, moaC, SEN69470.1 -> Prosthetic group metabolic process
SEN63463.1, mobA, SEN69416.1, moaC, SEN69470.1 -> Prosthetic group metabolic process
secE, secY, SEN34380.1, secA, yidC -> Protein transporter activity
SEN16975.1, SEN17013.1, SEN17052.1, SEN17082.1, SEN17116.1, SEN17158.1, SEN17197.1, SEN17244.1, SEN17371.1, SEN17407.1, SEN17433.1, SEN17471.1, SEN17513.1, SEN17544.1, SEN17576.1, SEN17608.1, SEN17710.1, SEN71294.1, SEN74469.1, SEN74493.1, SEN74528.1, SEN74553.1 -> Mixed, incl. Nitrate metabolic process, and Nitrate transmembrane transporter activity
SEN16975.1, SEN17052.1, SEN17158.1, SEN17471.1, SEN17513.1, SEN17544.1, SEN17576.1, SEN17608.1, SEN71294.1, SEN74469.1, SEN74493.1, SEN74528.1, SEN74553.1 -> Nitrate metabolic process, and Nitrate transmembrane transporter activity
SEN71294.1, SEN74469.1, SEN74493.1, SEN74528.1, SEN74553.1 -> Nitrate assimilation, and NADH-rubredoxin oxidoreductase, C-terminal
SEN17471.1, SEN17513.1, SEN17544.1, SEN17576.1, SEN17608.1 -> Nitrate reductase complex, and TorD-like superfamily
SEN17082.1, SEN17116.1, SEN17197.1, SEN17244.1, SEN17710.1 -> Mixed, incl. Helix_turn_helix, Lux Regulon, and Domain present in phytochromes and cGMP-specific phosphodiesterases.
SEN04451.1, SEN04478.1, SEN04515.1, cysD, cysN, SEN37424.1, SEN37451.1, SEN37473.1, cysA, SEN37959.1, SEN37984.1, potA, SEN38057.1, SEN46159.1, SEN46191.1, SEN46220.1, SEN58025.1, SEN94749.1, SEN94771.1, SEN94793.1, SEN94822.1, cysD-2, cysC, cysQ, SEO15493.1 -> Mixed, incl. Hydrogen sulfide metabolic process, and Sulfate transport
SEN04478.1, cysD, cysN, SEN37424.1, SEN37451.1, SEN37473.1, cysA, SEN58025.1, cysD-2, cysC, cysQ, SEO15493.1 -> Hydrogen sulfide metabolic process, and ABC-type sulfate transporter activity
cysD, cysN, SEN37424.1, SEN37451.1, SEN37473.1, cysA -> ABC-type sulfate transporter activity, and Sulfate adenylyltransferase activity
SEN37959.1, SEN37984.1, potA, SEN38057.1, SEN46159.1, SEN46191.1, SEN46220.1 -> Mixed, incl. ABC-type polyamine transporter activity, and Polyamine binding
SEN07819.1, SEN07753.1, hemE, queG, SEN31946.1, SEN35245.1, hemA, SEN42646.1, SEN43600.1, hemF, rlmN, tgt, queA, SEN60262.1, SEN70031.1, SEN70063.1, queE, queC, SEN70146.1, SEN70177.1, SEN74578.1, hemH, hemC, SEN87128.1, SEN87149.1, SEN87179.1, queF, SEO05306.1, SEO05246.1, SEO05277.1, miaB, SEO27848.1, SEO29165.1, SEO29187.1, cobS, SEO29227.1, SEO29250.1, cobD, cobT, SEO28988.1, SEO29041.1, cobQ, hemL, SEO38757.1 -> Tetrapyrrole biosynthetic process, and Queuosine metabolic process
SEN07819.1, hemE, SEN31946.1, SEN35245.1, hemA, SEN43600.1, hemF, SEN74578.1, hemH, hemC, SEN87128.1, SEN87149.1, SEN87179.1, SEO27848.1, SEO29165.1, SEO29187.1, cobS, SEO29227.1, SEO29250.1, cobD, cobT, SEO28988.1, SEO29041.1, cobQ, hemL, SEO38757.1 -> Tetrapyrrole biosynthetic process
SEN07819.1, hemE, hemA, SEN43600.1, hemF, SEN74578.1, hemH, hemC, SEN87128.1, SEN87149.1, SEN87179.1, SEO27848.1, hemL, SEO38757.1 -> Heme biosynthetic process
hemA, SEN43600.1, SEN74578.1, hemC, hemL -> Protoporphyrinogen IX metabolic process
